EMBL GEMs Nitrosomonas marina Nm22: Exchange and demand reactions
Organism: Nitrosomonas marina Nm22
125 reactions.

Boundary reactions, extracellular space, both ways: D-Glucose; H2O; H+; D-Glycerate 2-phosphate; L-Leucine; 3-Methylbutanoic acid; 3-Phospho-D-glycerate; 4-Aminobenzoate; 4-Hydroxybenzaldehyde; L-Alanine; 4-Hydroxy-L-threonine; Chloride; L-Arabinose; Acetoacetate; Acetaldehyde; Acetate; Choline; Cis-Aconitate; Phosphate; Ammonium; Agmatine; L-Malate; D-Alanine; Glycine; L-Arginine; Allantoin; Maltotriose; D Arabinose; Fe3+; L-Aspartate; L-Phenylalanine; Arsenite; Arsenate; Potassium; L-Proline; Beta-Alanine; Cellobiose; Methanol; Butyrate (n-C4:0); Benzoate; Calcium; Citrate; Magnesium; Mn2+; Co2+; Zinc; Succinate; Formate; Oxalate; CO2; P-Cresol; Cu2+; Cu+; O2; L-Cystathionine; L-Glutamate; D-Lactate; Deoxyribose; D-Serine; Ethanol; H2; Fe2+; Enterochelin; Fe-enterobactin; Formamide; D-Fructose; Sn-Glycero-3-phosphoethanolamine; D-Galactose; D-Gluconate; D-Glucarate; D-Glucuronate; Glycine betaine; Glycolate; Glycerol; Guanine; Carbonic acid; Hydrogen sulfide; 4-Hydroxyphenylacetate; Hexanoate (n-C6:0); Isobutyrate; Isocitrate; Myo-Inositol; L-Lactate; Maltoheptaose; Two linked disacharide pentapeptide murein units (uncrosslinked, middle of chain); Two disacharide linked murein units, pentapeptide crosslinked tetrapeptide (A2pm->D-ala) (middle of chain); Three disacharide linked murein units (pentapeptide crosslinked tetrapeptide (A2pm->D-ala) tetrapeptide corsslinked tetrapeptide (A2pm->D-ala)) (middle of chain); Two disacharide linked murein units, tetrapeptide corsslinked tetrapeptide (A2pm->D-ala) (middle of chain); Three disacharide linked murein units (tetrapeptide crosslinked tetrapeptide (A2pm->D-ala) & tetrapeptide corsslinked tetrapeptide (A2pm->D-ala)) (middle of chain); Two linked disacharide pentapeptide and tetrapeptide murein units (uncrosslinked, middle of chain); Two linked disacharide tetrapeptide murein units (uncrosslinked, middle of chain); Two linked disacharide tetrapeptide and tripeptide murein units (uncrosslinked, middle of chain); Two linked disacharide pentapeptide and tripeptide murein units (uncrosslinked, middle of chain); Melibiose; Nitrite; Nitrate; Oxaloacetate; Undecaprenyl diphosphate galactose-rhamnose-mannose-abequose-acetyl; Phenylacetic acid; Propionate (n-C3:0); 1-Propanol; L-Prolinylglycine; Pyruvate; Sulfate; L-Tyrosine; L-Valine; Raffinose; Spermidine; Urea; Salmochelin-S4-Fe-III; Salmochelin-S4; D-Sorbitol; Sulfite; Sulfur; Tetrathionate; Thymine; Toluene; Thiosulfate; Xanthosine.

Boundary reactions, cytosol, leaves the system: 2-Octaprenyl-6-hydroxyphenol; 4-Hydroxy-benzyl alcohol; 5'-deoxyribose; Heme O; Lipoate (protein bound); Siroheme.